Organism: Lodderomyces parapsilosis CDC317. Proteins placed by automatic annotation (unreviewed entries).

Member: galactokinase (EC 2.7.1.6). Genes: CPAR2_106130 (G8B7Z3)
  alpha-D-galactose + ATP = alpha-D-galactose 1-phosphate + ADP + H(+) [RHEA:13553]
Member: UDP-glucose--hexose-1-phosphate uridylyltransferase (EC 2.7.7.12). Genes: GAL7 (CPAR2_106170, G8B7Z7)
  alpha-D-galactose 1-phosphate + UDP-alpha-D-glucose = alpha-D-glucose 1-phosphate + UDP-alpha-D-galactose [RHEA:13989]

Pathway: galactose metabolism (carbohydrate metabolism) in Lodderomyces parapsilosis CDC317.
